Bacterial chemotaxis - Propioniciclava soli
KEGG pathway psoi02030
Organism: Propioniciclava soli (Prokaryotes > Bacteria > Actinomycetota > Propioniciclava)
Derived from the reference map by orthology, which does not show that the pathway is active here.
Only part of this genome's gene assignments is listed here.
Class: Cellular Processes > Cell motility

## Interactions and regulation (reference wiring, genes placed by orthology)
* Key: -> activation, -| inhibition, => induced expression, =| repressed expression, --- binding, -+- dissociation, ..> indirect effect, -/- lost interaction, ... state change.
* Maltose -> PCC79_14575 [malE]

## Genes
* PCC79_14575: maltose ABC transporter substrate-binding protein [K10108]
